photorespiration II in Hypericibacter adhaerens
Subsystem of Hypericibacter-adhaerens (paromita98/RECONSTRUCTION-OF-GENOME-SCALE-METABOLIC-MODEL), a genome-scale metabolic model of Hypericibacter adhaerens. It holds 9 reactions and 7 genes.

reaction | equation | compartment | EC | gene rule | PMID
Glycolate:NAD+ oxidoreductase | NAD + Glycolate => H+ + Glyoxalate + NADH | cytosol | 1.1.1.26 | NZ_CP042582_1_5851118_5852059 | -
L-Serine:glyoxylate aminotransferase | Glyoxalate + L-Serine <=> Glycine + Hydroxypyruvate | cytosol | 2.6.1.45 | - | -
5,10-Methylenetetrahydrofolate:glycine hydroxymethyltransferase | H2O + Glycine + 5-10-Methylenetetrahydrofolate <=> L-Serine + Tetrahydrofolate | cytosol | 2.1.2.1 | NZ_CP042582_1_3033557_3032289 | -
5,10-methylenetetrahydromethanopterin:glycine hydroxymethyltransferase | L-Serine + H4MPT => H2O + Glycine + 5,10-Methylenetetrahydromethanopterin | cytosol | 2.1.2.1 | NZ_CP042582_1_3033557_3032289 | -
D-Glycerate:NAD+ 2-oxidoreductase | NAD + Glycerate <=> H+ + NADH + Hydroxypyruvate | cytosol | 1.1.1.26 | NZ_CP042582_1_513256_512321 | -
ATP:(R)-glycerate 2-phosphotransferase | ATP + Glycerate => H+ + ADP + 2-Phospho-D-glycerate | cytosol | 2.7.1.165 | NZ_CP042582_1_4464537_4465775 | -
2-Phospho-D-glycerate 2,3-phosphomutase | 2-Phospho-D-glycerate <=> 3-Phosphoglycerate | cytosol | 5.4.2.12 | NZ_CP042582_1_5194472_5195986 | -
Glycolate oxidase | Glycolate + Ubiquinone-8 => Glyoxalate + Ubiquinol-8 | cytosol | 1.1.99.14 | NZ_CP042582_1_4474916_4473624 and NZ_CP042582_1_4477621_4476176 | -
Glycolate:(FAD) 2-oxidoreductase | H+ + FAD + Glycolate => Glyoxalate + FADH2 | cytosol | 1.1.99.14 | NZ_CP042582_1_4474916_4473624 and NZ_CP042582_1_4477621_4476176 | -